Ubiquinone biosynthesis in Thioflexithrix psekupsensis

Class: Cofactor biosynthesis. Proteins placed by automatic annotation (unreviewed entries).

Member: chorismate lyase (EC 4.1.3.40). Genes: ubiC (TPSD3_13965, A0A251X401)
  chorismate = 4-hydroxybenzoate + pyruvate [RHEA:16505]
Member: 4-hydroxybenzoate polyprenyltransferase (EC 2.5.1.39). Genes: ubiA (TPSD3_13960, A0A251X4Z4)
  all-trans-octaprenyl diphosphate + 4-hydroxybenzoate = 4-hydroxy-3-(all-trans-octaprenyl)benzoate + diphosphate [RHEA:27782]
Member: 2-methoxy-6-polyprenyl-1,4-benzoquinol methylase (EC 2.1.1.201); demethylmenaquinone methyltransferase (EC 2.1.1.163). Genes: ubiE (TPSD3_02405, A0A251XBD1)
  a 2-methoxy-6-(all-trans-polyprenyl)benzene-1,4-diol + S-adenosyl-L-methionine = a 5-methoxy-2-methyl-3-(all-trans-polyprenyl)benzene-1,4-diol + S-adenosyl-L-homocysteine + H(+) [RHEA:28286]
  a 2-demethylmenaquinol + S-adenosyl-L-methionine = a menaquinol + S-adenosyl-L-homocysteine + H(+) [RHEA:42640]
Member: 3-demethylubiquinol 3-O-methyltransferase (EC 2.1.1.64); 2-polyprenyl-6-hydroxyphenol methylase (EC 2.1.1.222). Genes: ubiG (TPSD3_10440, A0A251X608)
  a 3-demethylubiquinol + S-adenosyl-L-methionine = a ubiquinol + S-adenosyl-L-homocysteine + H(+) [RHEA:44380]
  a 3-(all-trans-polyprenyl)benzene-1,2-diol + S-adenosyl-L-methionine = a 2-methoxy-6-(all-trans-polyprenyl)phenol + S-adenosyl-L-homocysteine + H(+) [RHEA:31411]
Member: 3-demethoxyubiquinol 3-hydroxylase (EC 1.14.99.60). Genes: coq7 (TPSD3_05270, A0A251X7W0)
  a 5-methoxy-2-methyl-3-(all-trans-polyprenyl)benzene-1,4-diol + AH2 + O2 = a 3-demethylubiquinol + A + H2O [RHEA:50908]
Other members. Genes: ubiB (TPSD3_14230, A0A251X494), ubiJ (TPSD3_14235, A0A251X550), ubiK (TPSD3_11450, A0A251X700), TPSD3_01835 (A0A251XBK0), TPSD3_00155 (A0A251XBS2)
